Polycyclic aromatic hydrocarbon degradation - Marinomonas arctica
KEGG pathway mard00624
Organism: Marinomonas arctica (Prokaryotes > Bacteria > other Gammaproteobacteria > Marinomonas)
The steps and any description are KEGG's general ones. This genome's genes are matched to them by orthology.
Class: Metabolism > Xenobiotics biodegradation and metabolism

## Reactions
- 3,4-Dihydroxybenzoate => 3-Carboxy-cis,cis-muconate. 3,4-Dihydroxybenzoate + Oxygen <=> 3-Carboxy-cis,cis-muconate (R01631, EC 1.13.11.3). Catalysed by protocatechuate 3,4-dioxygenase, beta subunit: IBG28_00325.
- 3,4-Dihydroxybenzoate => 4-Carboxy-2-hydroxymuconate semialdehyde. 3,4-Dihydroxybenzoate + Oxygen <=> 4-Carboxy-2-hydroxymuconate semialdehyde (R01632, EC 1.13.11.8). Catalysed by protocatechuate 4,5-dioxygenase, alpha chain: ligA (IBG28_02225), IBG28_02960; protocatechuate 4,5-dioxygenase, beta chain: IBG28_02230, IBG28_02965.
